MELO3C015210 targets
Cucumis melo, PlantRegMap

Method: promoter scan with the factor's binding motif, no further support

Genes with the motif in their promoter (178):
MELO3C000266, MELO3C000376, MELO3C000658, MELO3C001135, MELO3C002118, MELO3C002145, MELO3C002246, MELO3C002330, MELO3C002468, MELO3C002813, MELO3C002840, MELO3C002876, MELO3C003178, MELO3C003236, MELO3C003341, MELO3C003530, MELO3C003535, MELO3C003603, MELO3C003679, MELO3C003709, MELO3C003815, MELO3C003860, MELO3C004180, MELO3C004384, MELO3C004458,
MELO3C004684, MELO3C004723, MELO3C004862, MELO3C004955, MELO3C005141, MELO3C005916, MELO3C006147, MELO3C006308, MELO3C006362, MELO3C006493, MELO3C006583, MELO3C006609, MELO3C006753, MELO3C007292, MELO3C007371, MELO3C007398, MELO3C007451, MELO3C007467, MELO3C007592, MELO3C007598, MELO3C007692, MELO3C008326, MELO3C008393, MELO3C008538, MELO3C008772,
MELO3C008834, MELO3C008840, MELO3C008864, MELO3C009256, MELO3C010102, MELO3C010431, MELO3C010486, MELO3C010690, MELO3C010700, MELO3C010795, MELO3C010863, MELO3C010977, MELO3C011016, MELO3C011221, MELO3C011517, MELO3C011568, MELO3C011622, MELO3C011736, MELO3C011810, MELO3C011886, MELO3C012146, MELO3C012174, MELO3C012287, MELO3C012457, MELO3C012501,
MELO3C012720, MELO3C012892, MELO3C012943, MELO3C013035, MELO3C013073, MELO3C013085, MELO3C013330, MELO3C013353, MELO3C013483, MELO3C013941, MELO3C014124, MELO3C014126, MELO3C014297, MELO3C014349, MELO3C014391, MELO3C014784, MELO3C014873, MELO3C014906, MELO3C014924, MELO3C015040, MELO3C015048, MELO3C015195, MELO3C015233, MELO3C015368, MELO3C015452,
MELO3C015892, MELO3C015905, MELO3C015907, MELO3C016150, MELO3C016171, MELO3C016396, MELO3C016433, MELO3C016462, MELO3C016647, MELO3C016867, MELO3C016940, MELO3C017027, MELO3C017035, MELO3C017103, MELO3C017313, MELO3C017348, MELO3C017893, MELO3C018083, MELO3C018396, MELO3C018422, MELO3C018435, MELO3C018869, MELO3C018918, MELO3C019072, MELO3C019227,
MELO3C019488, MELO3C019529, MELO3C019723, MELO3C019789, MELO3C019792, MELO3C020055, MELO3C020184, MELO3C020215, MELO3C020239, MELO3C020242, MELO3C020291, MELO3C020436, MELO3C020525, MELO3C020632, MELO3C020983, MELO3C021198, MELO3C021288, MELO3C021389, MELO3C021468, MELO3C021484, MELO3C021629, MELO3C021697, MELO3C022047, MELO3C022635, MELO3C022642,
MELO3C022767, MELO3C022902, MELO3C023089, MELO3C023183, MELO3C023287, MELO3C023356, MELO3C023409, MELO3C023462, MELO3C023861, MELO3C023976, MELO3C023994, MELO3C024044, MELO3C024214, MELO3C024269, MELO3C024277, MELO3C024483, MELO3C024618, MELO3C024668, MELO3C025064, MELO3C025124, MELO3C025303, MELO3C025413, MELO3C025458, MELO3C025750, MELO3C025946,
MELO3C026108, MELO3C026238, MELO3C027200
